Organism: Manacus vitellinus. Proteins placed by automatic annotation (unreviewed entries).

Member: glutathione gamma-glutamate hydrolase (EC 3.4.19.13); gamma-glutamyltransferase (EC 2.3.2.2). Genes: N305_12032 (A0A093QH42)
  glutathione + H2O = L-cysteinylglycine + L-glutamate [RHEA:28807]
  an N-terminal (5-L-glutamyl)-[peptide] + an alpha-amino acid = 5-L-glutamyl amino acid + an N-terminal L-alpha-aminoacyl-[peptide] [RHEA:23904]
  an S-substituted glutathione + H2O = an S-substituted L-cysteinylglycine + L-glutamate [RHEA:59468]
Member: glutathione gamma-glutamate hydrolase (EC 3.4.19.13); gamma-glutamyltransferase (EC 2.3.2.2). Genes: N305_09123 (A0A093RTY5)
  glutathione + H2O = L-cysteinylglycine + L-glutamate [RHEA:28807]
  an S-substituted glutathione + H2O = an S-substituted L-cysteinylglycine + L-glutamate [RHEA:59468]
  an N-terminal (5-L-glutamyl)-[peptide] + an alpha-amino acid = 5-L-glutamyl amino acid + an N-terminal L-alpha-aminoacyl-[peptide] [RHEA:23904]

Pathway: glutathione metabolism (sulfur metabolism) in Manacus vitellinus.
